A KEGG organism pathway
Organism: Sinomonas atrocyanea (Prokaryotes > Bacteria > Actinomycetota > Sinomonas)
Genes are placed on KEGG's reference pathway by orthology. The organism may not use every step.

[Reactions]
- Benzoyl phosphate => Benzoate. Benzoyl phosphate + H2O <=> Benzoate + Orthophosphate (R01421, EC 3.6.1.7). Catalysed by acylphosphatase: SA2016_0573.
- Vanillate => 3,4-Dihydroxybenzoate. Vanillate + Tetrahydrofolate <=> 3,4-Dihydroxybenzoate + 5-Methyltetrahydrofolate (R10136, EC 2.1.1.341). Catalysed by vanillate/3-O-methylgallate O-demethylase: SA2016_1316, SA2016_1317, SA2016_1323.
- 4-Hydroxybenzaldehyde => 4-Hydroxybenzoate. 4-Hydroxybenzaldehyde + NAD+ + H2O <=> 4-Hydroxybenzoate + NADH + H+ (R01293, EC 1.2.1.28). Catalysed by benzaldehyde dehydrogenase (NAD): SA2016_3874.
- Links Ferulate and Feruloyl-CoA. Ferulate + CoA + ATP <=> Feruloyl-CoA + Products of ATP breakdown (R05744, EC 6.2.1.34). Catalysed by trans-feruloyl-CoA synthase: SA2016_0482, SA2016_2589.
- Benzaldehyde => Benzoate. Benzaldehyde + NAD+ + H2O <=> Benzoate + NADH + H+ (R01419, EC 1.2.1.28). Catalysed by benzaldehyde dehydrogenase (NAD): SA2016_3874.
- Phenol => Catechol. Phenol + Oxygen + NADPH + H+ <=> Catechol + NADP+ + H2O (R00815, EC 1.14.13.7). Catalysed by phenol 2-monooxygenase (NADPH): SA2016_3430, SA2016_3900.
- Benzamide => Benzoate. Benzamide + H2O <=> Benzoate + Ammonia (R05590, EC 3.5.1.4). Catalysed by amidase: SA2016_0257, SA2016_3822.
- 2-Pyrone-4,6-dicarboxylate => (1E)-4-Oxobut-1-ene-1,2,4-tricarboxylate. 2-Pyrone-4,6-dicarboxylate + H2O <=> (1E)-4-Oxobut-1-ene-1,2,4-tricarboxylate (R04277, EC 3.1.1.57). Catalysed by 2-pyrone-4,6-dicarboxylate lactonase: SA2016_0445.
- 3-O-Methylgallate => Gallate. 3-O-Methylgallate + Tetrahydrofolate <=> Gallate + 5-Methyltetrahydrofolate (R09271, EC 2.1.1.341). Catalysed by vanillate/3-O-methylgallate O-demethylase: SA2016_1316, SA2016_1317, SA2016_1323.

The pathway described above: Aminobenzoate degradation - Sinomonas atrocyanea
KEGG pathway satk00627
Class: Metabolism > Xenobiotics biodegradation and metabolism
